Organism: Parapedobacter luteus. Proteins placed by automatic annotation (unreviewed entries).

Other members. Genes: SAMN05660226_02253 (A0A1T5CI19)

Pathway: staphyloxanthin biosynthesis (carotenoid biosynthesis) in Parapedobacter luteus.
